Organism: Amaranthus hypochondriacus
Source: AhypochondriacusCyc enzyme list, placed on PMN pathways by enzyme name (computationally predicted pathway/genome database)

Steps:
1. D-serine => 2-aminoprop-2-enoate + H2O
   enzyme: D-serine ammonia-lyase (pyruvate-forming), encoded by AH018638
2. 2-aminoprop-2-enoate => 2-iminopropanoate (spontaneous)
3. 2-iminopropanoate + H2O => pyruvate + ammonium (EC 3.5.99.10; spontaneous)
   enzyme: 2-iminopropanoate deaminase, encoded by AH010180

Genes (2): AH018638, AH010180

Pathway name: D-serine degradation

Identifier: PWY0-1535
Pathway class: D-Amino Acid Degradation
Part of: D-serine metabolism
Linked pathways: D-serine -> serine racemization
Evidence in the reference record: experimental
